Photosynthesis > photophosphorylation > photosystem II > assembly > assembly factor (HCF106)
Durio zibethinus, MapMan bin assignment (PLAZA 5.0)

Identifier: 1.1.1.3.4
Parent bin: Photosynthesis > photophosphorylation > photosystem II > assembly

Genes assigned to this bin (2):
- Duzib084G0056
- Duzib205G1046
